Organism: Coffea canephora
Source: MapMan bin assignment (PLAZA 5.0)

Subgroup 1 (2):
Cc00_g32030, Cc00_g19010

Regulatory substrate adaptor of SCF ubiquitin ligase (1):
Cc11_g15390

MapMan bin: Secondary metabolism > phenolics > flavonoid biosynthesis > chalcones > chalcone synthase activity
Identifier: 9.2.2.2.1
Parent bin: Secondary metabolism > phenolics > flavonoid biosynthesis > chalcones
Child terms with annotated genes: Secondary metabolism > phenolics > flavonoid biosynthesis > chalcones > chalcone synthase activity > chalcone synthase (CHS) (2); Secondary metabolism > phenolics > flavonoid biosynthesis > chalcones > chalcone synthase activity > regulatory substrate adaptor of SCF ubiquitin ligase (KFB-CHS) (1)
